Staphylococcus aureus FDAARGOS_660

Carbohydrate-active enzymes of this genome, by CAZy family (locus or protein name [GenBank protein]).
Taxonomy ID: 1280
Lineage: cellular organisms; Bacteria; Bacillati; Bacillota; Bacilli; Caryophanales; Staphylococcaceae; Staphylococcus
Glycoside Hydrolases (GH) in 15 proteins; GlycosylTransferases (GT) in 22 proteins; Polysaccharide Lyases (PL) in 1 proteins; Carbohydrate Esterases (CE) in 2 proteins; Carbohydrate-Binding Modules (CBM) in 5 proteins

GH1 (1): FOB68_10420 [QET90512.1]
GH13 (2): FOB68_03725 [QET89299.1]; FOB68_09375 (TreC) [QET90334.1]
GH32 (1): FOB68_01270 [QET88880.1]
GH73 (5): FOB68_06460 [QET89810.1]; FOB68_02370 [QET89044.1]; FOB68_06695 [QET89847.1]; FOB68_13820 [QET91372.1]; FOB68_11940 [QET90781.1]
GH170 (1): FOB68_10775 [QET91338.1]
GHnc (5): FOB68_04335 [QET89413.1]; FOB68_00935 (SceD) [QET88826.1]; FOB68_00325 [QET88724.1]; FOB68_12365 (IsaA) [QET90862.1]; FOB68_11210 [QET91345.1]
GT2 (5): FOB68_11820 (PgaC) [QET90759.1]; FOB68_08060 [QET90108.1]; FOB68_10460 [QET90520.1]; FOB68_08385 [QET90172.1]; FOB68_12395 [QET90868.1]
GT4 (7): FOB68_06560 (fragment) [QET89828.1]; FOB68_03970 (BshA) [QET89347.1]; FOB68_11920 (GtfA) [QET90777.1]; FOB68_11060 [QET90630.1]; FOB68_08790 [QET90245.1]; FOB68_10915 [QET90602.1]; FOB68_08795 [QET90246.1]
GT8 (1): FOB68_11925 (GtfB) [QET90778.1]
GT26 (1): FOB68_08405 [QET90176.1]
GT28 (2): FOB68_04505 [QET89444.1]; FOB68_06750 [QET89858.1]
GT51 (3): FOB68_02615 [QET89089.1]; FOB68_04010 [QET89355.1]; FOB68_01720 [QET88962.1]
GT119 (2): FOB68_06135 [QET89747.1]; FOB68_01010 [QET88838.1]
GTnc (1): FOB68_10935 [QET90606.1]
PL8 (1): FOB68_14330 [QET91223.1]
CE4 (1): FOB68_11810 (IcaB) [QET90757.1]
CE9 (1): FOB68_08075 (NagA) [QET90111.1]
CBM50 (3): FOB68_03850 (EbpS) [QET89324.1]; FOB68_07765 [QET90050.1]; FOB68_11160 (SpA) [QET90648.1]
CBM50+CBM50 (1): FOB68_08260 [QET90147.1]
CBM50+CBM50+CBM50 (1): FOB68_09430 (AaA) [QET90344.1]